L-lysine biosynthesis via AAA pathway in Pukyongiella litopenaei

Class: Amino-acid biosynthesis. Proteins placed by automatic annotation (unreviewed entries).

Sub-pathway: L-lysine from L-alpha-aminoadipate (fungal route)
Step 3 of 3: saccharopine dehydrogenase (NAD(+), L-lysine-forming) (EC 1.5.1.7). Genes: C6Y53_08610 (A0A2S0MPG4)
  L-saccharopine + NAD(+) + H2O = L-lysine + 2-oxoglutarate + NADH + H(+) [RHEA:12440]
